Organism: Quercus lobata
Source: MapMan bin assignment (PLAZA 5.0)

Genes assigned to this bin (2):
- LOC115955185 (60S ribosomal protein L10)
- LOC115984108 (60S ribosomal protein L10-like)

MapMan bin: Protein biosynthesis > ribosome biogenesis > large ribosomal subunit (LSU) > LSU proteome > component RPL10
Identifier: 17.1.2.1.9
Parent bin: Protein biosynthesis > ribosome biogenesis > large ribosomal subunit (LSU) > LSU proteome
